Organism: Citrus clementina
Source: MapMan bin assignment (PLAZA 5.0)

Aminotransferase (1):
- LOC18036507 (aromatic aminotransferase ISS1)

Decarboxylase (11):
- LOC18052311 (tyrosine decarboxylase 1)
- Ciclev10027405m.g
- LOC18046227 (tyrosine decarboxylase 1)
- LOC18043347 (tyrosine/DOPA decarboxylase 1)
- LOC18043348 (tyrosine/DOPA decarboxylase 5)
- LOC18050847 (aromatic-L-amino-acid decarboxylase)
- LOC18053064 (tyrosine decarboxylase 1)
- LOC18037081 (tyrosine decarboxylase 1)
- LOC18037218 (tyrosine decarboxylase 4)
- LOC18037575 (tyrosine decarboxylase 1)
- LOC18040184 (tyrosine/DOPA decarboxylase 1)

Tyrosine (13):
- Ciclev10003032m.g
- LOC18052826 (tyrosine aminotransferase)
- Ciclev10017643m.g
- LOC18052825 (probable aminotransferase TAT2)
- LOC18051046 (fumarylacetoacetase)
- LOC18050208 (glutathione S-transferase 2)
- LOC18053426 (probable aminotransferase TAT2)
- LOC18041775 (glutathione S-transferase zeta class)
- LOC18054004 (homogentisate 1,2-dioxygenase)
- LOC18053428 (probable aminotransferase TAT2)
- LOC18054023 (probable aminotransferase TAT2)
- LOC18040949 (glutathione S-transferase zeta class)
- LOC18053427 (probable aminotransferase TAT2)

MapMan bin: Amino acid metabolism > degradation > aromatic amino acid
Identifier: 4.2.8
Parent bin: Amino acid metabolism > degradation
Child terms with annotated genes: Amino acid metabolism > degradation > aromatic amino acid > aromatic-amino-acid aminotransferase (1); Amino acid metabolism > degradation > aromatic amino acid > aromatic amino acid decarboxylase (11); Amino acid metabolism > degradation > aromatic amino acid > tyrosine (13)
